Ubiquinone biosynthesis in Rhodopseudomonas palustris CGA009

Genome GCF_000195775.2 (Alphaproteobacteria); 6 of 9 orthologous groups present.

- UbiA, 4-hydroxybenzoate polyprenyltransferase (COG0382; EC 2.5.1.39): TX73_RS05920 (WP_011156717.1, 316 aa), TX73_RS07870 (WP_011157091.1, 297 aa)
  an all-trans-polyprenyl diphosphate + 4-hydroxybenzoate = a 4-hydroxy-3-(all-trans-polyprenyl)benzoate + diphosphate
- UbiD, 3-polyprenyl-4-hydroxybenzoate decarboxylase catalytic subunit (COG0043; EC 4.1.1.98): TX73_RS04800 (WP_011156466.1, 512 aa)
  a 4-hydroxy-3-(all-trans-polyprenyl)benzoate + H(+) = a 2-(all-trans-polyprenyl)phenol + CO2
- UbiX, 3-polyprenyl-4-hydroxybenzoate decarboxylase partner subunit (COG0163; EC 2.5.1.129): TX73_RS04795 (WP_011156465.1, 200 aa)
  dimethylallyl phosphate + FMNH2 = prenylated FMNH2 + phosphate
- UbiH, 2-polyprenyl-6-methoxyphenol hydroxylase (COG0654; EC 1.14.13.240): TX73_RS01410 (WP_267793655.1, 409 aa), TX73_RS09160 (WP_011157287.1, 390 aa), TX73_RS13845 (WP_011158221.1, 398 aa), TX73_RS17755 (WP_011158975.1, 397 aa), TX73_RS18595 (WP_011159127.1, 430 aa), TX73_RS24300 (WP_011160207.1, 535 aa)
  a 2-(all-trans-polyprenyl)phenol + NADPH + O2 + H(+) = a 3-(all-trans-polyprenyl)benzene-1,2-diol + NADP(+) + H2O
- AarF, Probable protein kinase of UbiI (COG0661): TX73_RS00425 (WP_011155653.1, 525 aa)
- UbiG, 2-polyprenyl-6-hydroxyphenol methylase (COG2227; EC 2.1.1.222): TX73_RS03120 (WP_012494270.1, 253 aa), TX73_RS07945 (WP_011157105.1, 233 aa), TX73_RS12880 (WP_042441074.1, 199 aa), TX73_RS21015 (WP_011159591.1, 308 aa)
  a 3-(all-trans-polyprenyl)benzene-1,2-diol + S-adenosyl-L-methionine = a 2-methoxy-6-(all-trans-polyprenyl)phenol + S-adenosyl-L-homocysteine + H(+)
Not found in this genome: UbiC (COG3161), COQ7 (COG2941), COQ4 (COG5031)
